One subsystem of EMBL GEMs Gemmata obscuriglobus UQM 2246, a genome-scale metabolic model of Gemmata obscuriglobus UQM 2246: 4 reactions and 3 genes.
The model file names no subsystems; reactions are grouped by the subsystem or pathway that their identifiers have in BiGG, VMH, KEGG or MetaCyc, so a group may be only a fragment of its pathway.

reaction | equation | compartment | EC | gene rule | PMID
2-oxoglutarate synthase (rev) | 2-Oxoglutarate + CoA + H+ + Oxidized ferredoxin → CO2 + Succinyl-CoA + Reduced ferredoxin | cytosol | 1.2.7.3 | - | -
Pyruvate carboxylase | ATP + Bicarbonate + Pyruvate → ADP + H+ + Oxaloacetate + Phosphate | cytosol | 6.4.1.1 | WP_010041358.1 | -
Pyruvate dehydrogenase (dihydrolipoamide dehydrogenase) reversible | NAD+ + Dihydrolipoamide → H+ + NADH + Lipoamide | cytosol | 1.8.1.4 | WP_010040864.1 or WP_010053189.1 | -
Oxoglutarate dehydrogenase (lipoamide) | 2-Oxoglutarate + H+ + Lipoamide ⇌ CO2 + S Succinyldihydrolipoamide | cytosol | 1.2.4.2 | - | -

Genes: WP_010041358.1, WP_010040864.1, WP_010053189.1

Subsystem: TCA cycle